Carbohydrate metabolism > gluconeogenesis > cytosolic fructose-1,6-bisphosphatase
Anthoceros agrestis, MapMan bin assignment (PLAZA 5.0)

Identifier: 3.10.3
Parent bin: Carbohydrate metabolism > gluconeogenesis

Genes assigned to this bin (1):
- AagrBONN_evm.TU.Sc2ySwM_344.4605
